L-proline degradation into L-glutamate in Schinkia azotoformans LMG 9581

Class: Amino-acid degradation. Proteins placed by automatic annotation (unreviewed entries).

Sub-pathway: L-glutamate from L-proline
Step 1 of 2: proline dehydrogenase (EC 1.5.5.2). Genes: BAZO_14734 (K6BYY3)
  L-proline + a quinone = (S)-1-pyrroline-5-carboxylate + a quinol + H(+) [RHEA:23784]
Step 2 of 2: L-glutamate gamma-semialdehyde dehydrogenase (EC 1.2.1.88). Genes: rocA (BAZO_10887, K6D2W0)
  L-glutamate 5-semialdehyde + NAD(+) + H2O = L-glutamate + NADH + 2 H(+) [RHEA:30235]
